Organism: Spirodela polyrhiza
Source: MapMan bin assignment (PLAZA 5.0)

Genes assigned to this bin (1):
- Spipo7G0051300

MapMan bin: Amino acid metabolism > biosynthesis > glutamate family > glutamate-derived amino acids > arginine > argininosuccinate synthetase
Identifier: 4.1.1.1.2.3
Parent bin: Amino acid metabolism > biosynthesis > glutamate family > glutamate-derived amino acids > arginine
